Methylglyoxal degradation in Billgrantia tianxiuensis

Class: Secondary metabolite metabolism. Proteins placed by automatic annotation (unreviewed entries).

Sub-pathway: (R)-lactate from methylglyoxal
Step 1 of 2: lactoylglutathione lyase (EC 4.4.1.5). Genes: gloA (EKK97_01900, A0A6I6SIV9)
  (R)-S-lactoylglutathione = methylglyoxal + glutathione [RHEA:19069]
Step 2 of 2: hydroxyacylglutathione hydrolase (EC 3.1.2.6). Genes: gloB (EKK97_11685, A0A6I6SQ97)
  an S-(2-hydroxyacyl)glutathione + H2O = a 2-hydroxy carboxylate + glutathione + H(+) [RHEA:21864]

Not placed at a step:
Other members. Genes: gloA (EKK97_20175, A0A6I6SLE8)
